L-lysine biosynthesis via DAP pathway in Capsella rubella

Class: Amino-acid biosynthesis. Proteins placed by automatic annotation (unreviewed entries).

Sub-pathway: (S)-tetrahydrodipicolinate from L-aspartate
Step 1 of 4: aspartate kinase (EC 2.7.2.4). Genes: CARUB_v10003334mg (R0GS16), CARUB_v10000635mg (R0GTW4)
  L-aspartate + ATP = 4-phospho-L-aspartate + ADP [RHEA:23776]
Step 1 of 4: aspartate kinase (EC 2.7.2.4); homoserine dehydrogenase (EC 1.1.1.3). Genes: CARUB_v10004092mg (R0GSZ4), CARUB_v10008251mg (R0GUJ2)
  L-aspartate + ATP = 4-phospho-L-aspartate + ADP [RHEA:23776]
  L-homoserine + NADP(+) = L-aspartate 4-semialdehyde + NADPH + H(+) [RHEA:15761]
Step 2 of 4: aspartate-semialdehyde dehydrogenase (EC 1.2.1.11). Genes: CARUB_v10009340mg (R0IPH3)
  L-aspartate 4-semialdehyde + phosphate + NADP(+) = 4-phospho-L-aspartate + NADPH + H(+) [RHEA:24284]
Step 3 of 4: 4-hydroxy-tetrahydrodipicolinate synthase (EC 4.3.3.7). Genes: CARUB_v10017487mg (R0HHI4), CARUB_v10023487mg (R0HQ06)
  L-aspartate 4-semialdehyde + pyruvate = (2S,4S)-4-hydroxy-2,3,4,5-tetrahydrodipicolinate + H2O + H(+) [RHEA:34171]

Sub-pathway: DL-2,6-diaminopimelate from LL-2,6-diaminopimelate
Step 1 of 1: diaminopimelate epimerase (EC 5.1.1.7). Genes: CARUB_v10017356mg (R0FNR4)
  (2S,6S)-2,6-diaminopimelate = meso-2,6-diaminopimelate [RHEA:15393]
